Organism: Petunia inflata
Source: PlantRegMap
Method: promoter scan with the factor's binding motif, no further support

Genes with the motif in their promoter (691):
Peinf101Ctg13458852g00001 Peinf101Ctg13479228g00002 Peinf101Ctg13483426g00002 Peinf101Ctg13769782g00001 Peinf101Ctg13777724g00004 Peinf101Ctg13781754g00004 Peinf101Ctg13815547g00007 Peinf101Ctg13822389g00001 Peinf101Scf00001g17033 Peinf101Scf00001g24017 Peinf101Scf00001g28003 Peinf101Scf00001g29027 Peinf101Scf00001g29028 Peinf101Scf00007g05014 Peinf101Scf00013g03005 Peinf101Scf00016g00012 Peinf101Scf00019g10003 Peinf101Scf00019g16011 Peinf101Scf00034g00007 Peinf101Scf00035g40001 Peinf101Scf00038g12010 Peinf101Scf00042g04016 Peinf101Scf00044g13014 Peinf101Scf00044g18001 Peinf101Scf00045g00027
Peinf101Scf00047g02019 Peinf101Scf00049g02040 Peinf101Scf00049g09027 Peinf101Scf00049g11021 Peinf101Scf00049g16048 Peinf101Scf00050g03003 Peinf101Scf00050g06018 Peinf101Scf00055g10020 Peinf101Scf00055g21038 Peinf101Scf00056g19004 Peinf101Scf00060g01009 Peinf101Scf00061g02028 Peinf101Scf00066g00020 Peinf101Scf00068g00006 Peinf101Scf00071g04007 Peinf101Scf00071g18018 Peinf101Scf00071g24005 Peinf101Scf00077g07006 Peinf101Scf00077g09021 Peinf101Scf00078g01015 Peinf101Scf00078g02002 Peinf101Scf00082g15021 Peinf101Scf00087g07011 Peinf101Scf00094g03019 Peinf101Scf00095g06008
Peinf101Scf00100g09005 Peinf101Scf00101g03005 Peinf101Scf00118g09018 Peinf101Scf00120g04018 Peinf101Scf00121g14029 Peinf101Scf00122t06002 Peinf101Scf00125g06032 Peinf101Scf00129g01017 Peinf101Scf00129g03020 Peinf101Scf00132g08008 Peinf101Scf00132g15007 Peinf101Scf00146g06035 Peinf101Scf00146g09014 Peinf101Scf00151g11014 Peinf101Scf00152g03010 Peinf101Scf00152g07006 Peinf101Scf00152g12002 Peinf101Scf00152g14005 Peinf101Scf00152g14020 Peinf101Scf00152g14022 Peinf101Scf00154g00018 Peinf101Scf00154g01038 Peinf101Scf00156g13011 Peinf101Scf00159g10013 Peinf101Scf00168g13001
Peinf101Scf00170g05020 Peinf101Scf00172g06002 Peinf101Scf00174g08030 Peinf101Scf00174g08031 Peinf101Scf00174g08032 Peinf101Scf00175g02022 Peinf101Scf00175g07004 Peinf101Scf00175g19009 Peinf101Scf00176g03010 Peinf101Scf00176g03017 Peinf101Scf00177g03015 Peinf101Scf00179g02011 Peinf101Scf00180g00007 Peinf101Scf00181g04009 Peinf101Scf00181g11015 Peinf101Scf00181g12006 Peinf101Scf00182g00013 Peinf101Scf00190g04004 Peinf101Scf00191g47024 Peinf101Scf00191g47032 Peinf101Scf00197g32018 Peinf101Scf00200g15017 Peinf101Scf00206g09017 Peinf101Scf00207g06021 Peinf101Scf00211g06005
Peinf101Scf00217g06023 Peinf101Scf00219g04009 Peinf101Scf00222g03006 Peinf101Scf00223g03002 Peinf101Scf00224g11013 Peinf101Scf00226g19003 Peinf101Scf00229g10002 Peinf101Scf00229g11006 Peinf101Scf00234g11004 Peinf101Scf00234g11005 Peinf101Scf00235g07012 Peinf101Scf00235g14016 Peinf101Scf00236g27024 Peinf101Scf00236t27001 Peinf101Scf00239g07015 Peinf101Scf00240g01005 Peinf101Scf00244g09020 Peinf101Scf00249g07002 Peinf101Scf00249g12010 Peinf101Scf00250g00003 Peinf101Scf00250g00014 Peinf101Scf00251g26007 Peinf101Scf00252g09024 Peinf101Scf00256g01013 Peinf101Scf00256g06009
Peinf101Scf00259g03018 Peinf101Scf00262g00020 Peinf101Scf00265g05024 Peinf101Scf00267g12015 Peinf101Scf00276g12004 Peinf101Scf00276g12022 Peinf101Scf00277g10001 Peinf101Scf00278t05001 Peinf101Scf00281g01022 Peinf101Scf00284g04007 Peinf101Scf00289g10012 Peinf101Scf00291g04014 Peinf101Scf00295g04015 Peinf101Scf00295g06015 Peinf101Scf00296g01003 Peinf101Scf00297g02016 Peinf101Scf00301g05022 Peinf101Scf00306g00010 Peinf101Scf00317g05034 Peinf101Scf00318g16022 Peinf101Scf00324t05001 Peinf101Scf00331g02010 Peinf101Scf00331g05013 Peinf101Scf00337g00001 Peinf101Scf00337g01008
Peinf101Scf00337g01016 Peinf101Scf00339g01021 Peinf101Scf00346g12004 Peinf101Scf00347g01003 Peinf101Scf00354g01005 Peinf101Scf00357g09026 Peinf101Scf00361g09015 Peinf101Scf00362g09015 Peinf101Scf00363g07009 Peinf101Scf00378g00011 Peinf101Scf00381g02019 Peinf101Scf00382g16012 Peinf101Scf00384g08029 Peinf101Scf00395g03023 Peinf101Scf00400g06021 Peinf101Scf00404g00011 Peinf101Scf00405g15011 Peinf101Scf00408g04003 Peinf101Scf00408g05019 Peinf101Scf00409g04015 Peinf101Scf00416g08026 Peinf101Scf00418g07013 Peinf101Scf00418g11027 Peinf101Scf00421g15022 Peinf101Scf00427g11007
Peinf101Scf00432g02001 Peinf101Scf00435g02002 Peinf101Scf00435g05004 Peinf101Scf00439g00015 Peinf101Scf00441g08047 Peinf101Scf00441g08055 Peinf101Scf00443g23010 Peinf101Scf00445g02019 Peinf101Scf00445g14003 Peinf101Scf00447g04018 Peinf101Scf00447g04020 Peinf101Scf00456g04003 Peinf101Scf00457g22018 Peinf101Scf00461g03029 Peinf101Scf00461g05021 Peinf101Scf00465g01007 Peinf101Scf00465g03029 Peinf101Scf00468g05022 Peinf101Scf00469g02002 Peinf101Scf00471g00017 Peinf101Scf00471g01053 Peinf101Scf00471g02026 Peinf101Scf00471g04013 Peinf101Scf00471g09011 Peinf101Scf00475g21007
Peinf101Scf00482g08061 Peinf101Scf00482t00001 Peinf101Scf00488g05001 Peinf101Scf00497g06018 Peinf101Scf00498g04008 Peinf101Scf00500g01012 Peinf101Scf00500g02029 Peinf101Scf00500g18024 Peinf101Scf00506g05012 Peinf101Scf00506g08021 Peinf101Scf00506g10016 Peinf101Scf00506g18006 Peinf101Scf00506g18022 Peinf101Scf00509g00002 Peinf101Scf00512g14003 Peinf101Scf00517g00021 Peinf101Scf00522g05006 Peinf101Scf00525g02004 Peinf101Scf00527g03011 Peinf101Scf00527g10004 Peinf101Scf00536g09002 Peinf101Scf00542g01001 Peinf101Scf00548g02017 Peinf101Scf00551g00007 Peinf101Scf00554g05010
Peinf101Scf00554g05019 Peinf101Scf00556g01008 Peinf101Scf00558g10018 Peinf101Scf00559g11009 Peinf101Scf00562g02014 Peinf101Scf00564g11006 Peinf101Scf00570g02018 Peinf101Scf00570g03016 Peinf101Scf00571g15003 Peinf101Scf00571g22009 Peinf101Scf00576g00008 Peinf101Scf00577g03009 Peinf101Scf00582g03026 Peinf101Scf00584g00004 Peinf101Scf00586g05004 Peinf101Scf00590g16026 Peinf101Scf00594g14032 Peinf101Scf00601g00006 Peinf101Scf00601g00010 Peinf101Scf00613g13003 Peinf101Scf00614g07030 Peinf101Scf00614g08015 Peinf101Scf00614g13014 Peinf101Scf00618g01020 Peinf101Scf00625g00004
Peinf101Scf00635g03006 Peinf101Scf00639g02017 Peinf101Scf00645g08027 Peinf101Scf00650g11050 Peinf101Scf00650g18008 Peinf101Scf00650g19032 Peinf101Scf00650g21032 Peinf101Scf00650g21046 Peinf101Scf00650g22051 Peinf101Scf00652g03028 Peinf101Scf00661g01038 Peinf101Scf00664g02014 Peinf101Scf00665g03040 Peinf101Scf00665g07006 Peinf101Scf00665g12026 Peinf101Scf00665g17025 Peinf101Scf00682g01062 Peinf101Scf00686g02003 Peinf101Scf00686g02047 Peinf101Scf00692g21025 Peinf101Scf00698g02040 Peinf101Scf00706g02008 Peinf101Scf00716g02015 Peinf101Scf00723g01015 Peinf101Scf00732g01021
Peinf101Scf00734g07008 Peinf101Scf00735g08014 Peinf101Scf00736g17005 Peinf101Scf00736g19019 Peinf101Scf00736g23017 Peinf101Scf00738g02031 Peinf101Scf00740g12014 Peinf101Scf00750g00016 Peinf101Scf00752g02002 Peinf101Scf00753g06012 Peinf101Scf00753g09014 Peinf101Scf00753g11015 Peinf101Scf00753g16023 Peinf101Scf00755g05001 Peinf101Scf00757g00011 Peinf101Scf00762g12026 Peinf101Scf00763g00013 Peinf101Scf00764g00008 Peinf101Scf00766g06014 Peinf101Scf00768g05004 Peinf101Scf00773g00020 Peinf101Scf00778g17004 Peinf101Scf00779g00006 Peinf101Scf00782g01042 Peinf101Scf00782g03020
Peinf101Scf00782g07019 Peinf101Scf00784g04011 Peinf101Scf00790t00001 Peinf101Scf00791g13022 Peinf101Scf00792g02023 Peinf101Scf00792g06032 Peinf101Scf00796g03024 Peinf101Scf00797g00011 Peinf101Scf00809g07018 Peinf101Scf00819g01005 Peinf101Scf00820g00019 Peinf101Scf00820g01015 Peinf101Scf00823g02006 Peinf101Scf00833g01023 Peinf101Scf00835g03011 Peinf101Scf00835g04008 Peinf101Scf00835g11039 Peinf101Scf00837g01001 Peinf101Scf00848g07002 Peinf101Scf00848g11001 Peinf101Scf00861g02013 Peinf101Scf00868g03007 Peinf101Scf00871g07026 Peinf101Scf00876g06023 Peinf101Scf00879g04014
Peinf101Scf00879g08004 Peinf101Scf00887g01030 Peinf101Scf00888g01022 Peinf101Scf00888g06005 Peinf101Scf00889g02007 Peinf101Scf00889g04020 Peinf101Scf00889g07002 Peinf101Scf00889g07042 Peinf101Scf00889g10022 Peinf101Scf00889g10028 Peinf101Scf00889g10035 Peinf101Scf00889g19022 Peinf101Scf00898g05040 Peinf101Scf00901g04008 Peinf101Scf00904g00015 Peinf101Scf00909g10005 Peinf101Scf00909t06001 Peinf101Scf00914g04047 Peinf101Scf00918g05019 Peinf101Scf00921g02004 Peinf101Scf00925g16012 Peinf101Scf00928g10014 Peinf101Scf00928g13012 Peinf101Scf00930g00020 Peinf101Scf00930g08010
Peinf101Scf00931g05009 Peinf101Scf00931t00001 Peinf101Scf00932g02025 Peinf101Scf00936g00002 Peinf101Scf00936g05006 Peinf101Scf00944g01012 Peinf101Scf00947g07012 Peinf101Scf00951g04003 Peinf101Scf00951g04019 Peinf101Scf00959g10011 Peinf101Scf00961g07024 Peinf101Scf00962g10032 Peinf101Scf00962g23036 Peinf101Scf00962g24023 Peinf101Scf00962g25023 Peinf101Scf00967g03012 Peinf101Scf00967g03014 Peinf101Scf00968g04019 Peinf101Scf00968g04023 Peinf101Scf00968g08025 Peinf101Scf00969g04016 Peinf101Scf00973g02029 Peinf101Scf00973g03013 Peinf101Scf00974g09007 Peinf101Scf00978g03013
Peinf101Scf00978g04004 Peinf101Scf00990g02032 Peinf101Scf00994g01005 Peinf101Scf01008g03010 Peinf101Scf01009g03001 Peinf101Scf01016g00019 Peinf101Scf01016g08020 Peinf101Scf01020g01005 Peinf101Scf01020g01021 Peinf101Scf01026g09011 Peinf101Scf01033g00009 Peinf101Scf01043g03001 Peinf101Scf01044g06074 Peinf101Scf01048g03012 Peinf101Scf01050g07014 Peinf101Scf01054g01012 Peinf101Scf01057g06027 Peinf101Scf01061g04014 Peinf101Scf01064g01014 Peinf101Scf01075g03010 Peinf101Scf01077g07003 Peinf101Scf01077g15032 Peinf101Scf01077t15002 Peinf101Scf01099g01004 Peinf101Scf01109g01014
Peinf101Scf01109g07019 Peinf101Scf01110g01015 Peinf101Scf01110g03014 Peinf101Scf01110g04016 Peinf101Scf01118g03002 Peinf101Scf01118g07013 Peinf101Scf01139g06017 Peinf101Scf01147g00018 Peinf101Scf01153g08006 Peinf101Scf01164g03025 Peinf101Scf01166g07026 Peinf101Scf01168g00016 Peinf101Scf01171g02001 Peinf101Scf01172g00012 Peinf101Scf01174g08014 Peinf101Scf01175g03035 Peinf101Scf01180g09055 Peinf101Scf01186g07007 Peinf101Scf01189g00001 Peinf101Scf01191g01019 Peinf101Scf01192g02050 Peinf101Scf01192g05004 Peinf101Scf01192g05014 Peinf101Scf01192g05053 Peinf101Scf01202g01006
Peinf101Scf01203g10012 Peinf101Scf01203g12017 Peinf101Scf01203g14007 Peinf101Scf01203g16002 Peinf101Scf01208g07022 Peinf101Scf01208g07032 Peinf101Scf01214g04043 Peinf101Scf01225g01044 Peinf101Scf01226g01044 Peinf101Scf01233g00007 Peinf101Scf01234g09028 Peinf101Scf01248g00004 Peinf101Scf01262g08012 Peinf101Scf01271g02043 Peinf101Scf01271g09003 Peinf101Scf01272g00023 Peinf101Scf01278g07026 Peinf101Scf01278g09005 Peinf101Scf01289g06017 Peinf101Scf01302g01013 Peinf101Scf01318g02007 Peinf101Scf01318g04008 Peinf101Scf01318g11019 Peinf101Scf01320g02009 Peinf101Scf01329g08013
Peinf101Scf01329g12027 Peinf101Scf01348g03023 Peinf101Scf01349g10026 Peinf101Scf01353g02039 Peinf101Scf01368g06028 Peinf101Scf01370g00014 Peinf101Scf01376g00003 Peinf101Scf01380g01001 Peinf101Scf01380g01002 Peinf101Scf01380g03015 Peinf101Scf01380g05001 Peinf101Scf01416g01004 Peinf101Scf01416g02022 Peinf101Scf01444g00016 Peinf101Scf01452g05008 Peinf101Scf01452g12018 Peinf101Scf01452g15006 Peinf101Scf01468g03039 Peinf101Scf01468g03042 Peinf101Scf01468g05032 Peinf101Scf01468g07030 Peinf101Scf01470g00003 Peinf101Scf01471g00010 Peinf101Scf01471g00014 Peinf101Scf01475g00016
Peinf101Scf01482g04023 Peinf101Scf01495g00039 Peinf101Scf01498g00008 Peinf101Scf01507g00012 Peinf101Scf01519g04010 Peinf101Scf01528g02020 Peinf101Scf01533g05071 Peinf101Scf01556g00029 Peinf101Scf01556g03012 Peinf101Scf01564g00020 Peinf101Scf01570g00026 Peinf101Scf01580g06042 Peinf101Scf01586g05001 Peinf101Scf01590g02002 Peinf101Scf01631g00004 Peinf101Scf01631g01038 Peinf101Scf01632g03003 Peinf101Scf01632g04029 Peinf101Scf01633g03027 Peinf101Scf01642g01035 Peinf101Scf01666g01019 Peinf101Scf01671g03041 Peinf101Scf01674g01021 Peinf101Scf01691g05011 Peinf101Scf01724g01002
Peinf101Scf01724g04010 Peinf101Scf01724g05022 Peinf101Scf01737g02026 Peinf101Scf01738g04010 Peinf101Scf01738g05008 Peinf101Scf01741g00012 Peinf101Scf01751g03006 Peinf101Scf01775g07011 Peinf101Scf01786g00011 Peinf101Scf01788g01027 Peinf101Scf01794g16030 Peinf101Scf01804g00027 Peinf101Scf01810g01002 Peinf101Scf01810g03015 Peinf101Scf01817g00023 Peinf101Scf01822g01028 Peinf101Scf01822g06015 Peinf101Scf01833g01031 Peinf101Scf01836g05025 Peinf101Scf01836g07018 Peinf101Scf01841g00006 Peinf101Scf01843g00022 Peinf101Scf01844g07017 Peinf101Scf01844g07018 Peinf101Scf01853g01016
Peinf101Scf01862g00018 Peinf101Scf01862g01002 Peinf101Scf01862g04054 Peinf101Scf01878g01003 Peinf101Scf01889g01035 Peinf101Scf01889g03046 Peinf101Scf01889g09005 Peinf101Scf01889g10020 Peinf101Scf01903g00005 Peinf101Scf01932g01006 Peinf101Scf01933g02024 Peinf101Scf01933g03022 Peinf101Scf01947g01047 Peinf101Scf01957g00011 Peinf101Scf01960g00032 Peinf101Scf01981g00028 Peinf101Scf01997g01009 Peinf101Scf02008g01023 Peinf101Scf02008g02030 Peinf101Scf02008g03020 Peinf101Scf02035g00035 Peinf101Scf02089g02020 Peinf101Scf02091g01026 Peinf101Scf02092g02032 Peinf101Scf02122g00018
Peinf101Scf02138g03032 Peinf101Scf02138g03040 Peinf101Scf02140g00012 Peinf101Scf02141g00032 Peinf101Scf02160g03027 Peinf101Scf02196g00014 Peinf101Scf02197g00005 Peinf101Scf02204g02016 Peinf101Scf02206g00008 Peinf101Scf02206g00009 Peinf101Scf02206g03024 Peinf101Scf02224g00010 Peinf101Scf02279g01038 Peinf101Scf02292g05001 Peinf101Scf02312g01038 Peinf101Scf02312t03002 Peinf101Scf02317g00015 Peinf101Scf02318g03006 Peinf101Scf02318g06028 Peinf101Scf02318g06041 Peinf101Scf02318g07036 Peinf101Scf02318g08002 Peinf101Scf02318g08037 Peinf101Scf02332g03003 Peinf101Scf02339g01030
Peinf101Scf02339g05014 Peinf101Scf02353g01028 Peinf101Scf02363g00001 Peinf101Scf02382g02043 Peinf101Scf02382g03040 Peinf101Scf02382g09084 Peinf101Scf02395g03045 Peinf101Scf02397g00005 Peinf101Scf02424g00017 Peinf101Scf02456g00013 Peinf101Scf02500g00013 Peinf101Scf02502g00004 Peinf101Scf02537g00003 Peinf101Scf02545g00011 Peinf101Scf02612g01006 Peinf101Scf02627g00015 Peinf101Scf02637g00004 Peinf101Scf02638g00005 Peinf101Scf02682g00044 Peinf101Scf02685g02023 Peinf101Scf02687g00047 Peinf101Scf02698g01013 Peinf101Scf02706g02015 Peinf101Scf02712g02018 Peinf101Scf02714g01039
Peinf101Scf02737g00020 Peinf101Scf02757g02047 Peinf101Scf02758g00024 Peinf101Scf02786g01035 Peinf101Scf02789g00020 Peinf101Scf02789t00001 Peinf101Scf02809g02033 Peinf101Scf02877g01052 Peinf101Scf02890g00016 Peinf101Scf02918g01042 Peinf101Scf02920g02058 Peinf101Scf02920g02064 Peinf101Scf02935g00015 Peinf101Scf02974g02028 Peinf101Scf02985g01004 Peinf101Scf02989g00010 Peinf101Scf03005g06013 Peinf101Scf03051g00014 Peinf101Scf03074g00028 Peinf101Scf03097g00033 Peinf101Scf03120g00006 Peinf101Scf03140g00002 Peinf101Scf03171g04044 Peinf101Scf03205t00001 Peinf101Scf03272g00004
Peinf101Scf03408g00003 Peinf101Scf03412g00006 Peinf101Scf03425g00012 Peinf101Scf03438g00039 Peinf101Scf03519g00024 Peinf101Scf03526g00005 Peinf101Scf03539g00008 Peinf101Scf03558g00019 Peinf101Scf03588g00030 Peinf101Scf03596g00023 Peinf101Scf03679g05043 Peinf101Scf03744g00032 Peinf101Scf03850g00016 Peinf101Scf03994g03020 Peinf101Scf04021g00017 Peinf101Scf04081g00004 Peinf101Scf04103g00060 Peinf101Scf04311g00032 Peinf101Scf04312g00018 Peinf101Scf04378g00008 Peinf101Scf04403g03068 Peinf101Scf04519g02040 Peinf101Scf04519g02050 Peinf101Scf04726g00008 Peinf101Scf04769g00002
Peinf101Scf04858g00011 Peinf101Scf04944g00016 Peinf101Scf05010g00024 Peinf101Scf05013g00009 Peinf101Scf05015g00021 Peinf101Scf05074g00001 Peinf101Scf05088g00008 Peinf101Scf05095g00025 Peinf101Scf05096g00030 Peinf101Scf05132g00012 Peinf101Scf05168g00063 Peinf101Scf05495g00032 Peinf101Scf05495g00037 Peinf101Scf05644g00010 Peinf101Scf05741g00010 Peinf101Scf05827g00008 Peinf101Scf05956g00019 Peinf101Scf05956g00020 Peinf101Scf06002g00009 Peinf101Scf06132g00003 Peinf101Scf06812g00006 Peinf101Scf06814g01004 Peinf101Scf06814g01029 Peinf101Scf07115g00017 Peinf101Scf07115g00018
Peinf101Scf07353g00018 Peinf101Scf07361g00007 Peinf101Scf07842g00001 Peinf101Scf08146g00018 Peinf101Scf08652g00009 Peinf101Scf09549g00003 Peinf101Scf11133g00001 Peinf101Scf11139g00001 Peinf101Scf11408g00008 Peinf101Scf11987g00003 Peinf101Scf12583g00006 Peinf101Scf12909g00012 Peinf101Scf14022g00005 Peinf101Scf14309g00004 Peinf101Scf16317g00002 Peinf101Scf16553g00004

Regulon: Peinf101Scf01380g04029 targets
